Organism: Thiolapillus brandeum Hiromi 1, genome GCF_000828615.1 (Gammaproteobacteria); 12 of 16 orthologous groups of one pathway present.

- RsmA, 16S rRNA A1518 and A1519 N6-dimethyltransferase RsmA/KsgA/DIM1 (COG0030; EC 2.1.1.182): TBH_RS14705 (WP_041071504.1, 260 aa)
- RsmB, 16S rRNA C967 or C1407 C5-methylase, RsmB/RsmF family (COG0144; EC 2.1.1.176): TBH_RS02125 (WP_041070037.1, 432 aa)
- RsmC, 16S rRNA G1207 or 23S rRNA G1835 methylase RsmC/RlmG (COG2813; EC 2.1.1.172;EC 2.1.1.174): TBH_RS00205 (WP_041069835.1, 384 aa), TBH_RS01415 (WP_041064630.1, 197 aa)
- RsmD, 16S rRNA G966 N2-methylase RsmD (COG0742; EC 2.1.1.171): TBH_RS10570 (WP_041068214.1, 192 aa)
- RsmE, 16S rRNA U1498 N3-methylase RsmE (COG1385; EC 2.1.1.193): TBH_RS13325 (WP_041069187.1, 243 aa)
- RsmG, 16S rRNA G527 N7-methylase RsmG (COG0357; EC 2.1.1.170): TBH_RS01130 (WP_041064511.1, 209 aa)
- RmsH, 16S rRNA C1402 N4-methylase RsmH (COG0275; EC 2.1.1.199): TBH_RS02850 (WP_041065246.1, 312 aa), TBH_RS12345 (WP_041068779.1, 185 aa)
- RsmI, 16S rRNA C1402 (ribose-2'-O) methylase RsmI (COG0313; EC 2.1.1.198): TBH_RS02840 (WP_041065240.1, 285 aa)
- RimM, 16S rRNA maturation factor RimM (COG0806): TBH_RS09610 (WP_041070796.1, 177 aa)
- RsuA, 16S rRNA U516 or 23S rRNA U2605 pseudouridylate synthase RsuA (COG1187; EC 5.4.99.19): TBH_RS05155 (WP_041066176.1, 280 aa), TBH_RS08720 (WP_041067637.1, 183 aa)
- YbeY, 16S rRNA maturation RNase YbeY (COG0319): TBH_RS14725 (WP_041069784.1, 149 aa)
- RlmE, 16S rRNA U1369 methylase RlmE/FtsJ (COG0293): TBH_RS08870 (WP_041067681.1, 206 aa)
Not found in this genome: IMP4 (COG2136), Nop10 (COG2260), Tsr3 (COG2042), GAR1 (COG3277)

Pathway or system: 16S rRNA modification.
